A KEGG organism pathway
Organism: Pampinifervens diazotrophicum (Prokaryotes > Bacteria > Aquificota > Pampinifervens)
Derived from the reference map by orthology, which does not show that the pathway is active here.
Only part of this genome's gene assignments is listed here.

## Reactions
- beta-Alanine => Pantothenate. ATP + (R)-Pantoate + beta-Alanine <=> AMP + Diphosphate + Pantothenate (R02473, EC 6.3.2.1). Catalysed by pantoate--beta-alanine ligase: panC (IAE16_03925).

This pathway is beta-Alanine metabolism - Pampinifervens diazotrophicum.
KEGG pathway pdiz00410
Class: Metabolism > Metabolism of other amino acids
